One subsystem of EMBL GEMs Acinetobacter bohemicus ANC 3994, a genome-scale metabolic model of Acinetobacter bohemicus ANC 3994: 33 reactions and 10 genes.
The model file names no subsystems; reactions are grouped by the subsystem or pathway that their identifiers have in BiGG, VMH, KEGG or MetaCyc, so a group may be only a fragment of its pathway.

1. 3,4DHBZt2
   3,4-Dihydroxybenzoate [extracellular space] ⇌ 3,4-Dihydroxybenzoate [periplasm]
   Genes: WP_004651608.1

2. DHCINM transport via diffusion  extracellular to periplasm
   3,4-Dihydroxy-trans-cinnamate [extracellular space] ⇌ 3,4-Dihydroxy-trans-cinnamate [periplasm]

3. 3OXOADPt LPAREN ex RPAREN
   3-Oxoadipate [extracellular space] ⇌ 3-Oxoadipate [periplasm]

4. 4-Hydroxybenzoate transport (extracellular)
   4-Hydroxybenzoate [extracellular space] ⇌ 4-Hydroxybenzoate [periplasm]
   Genes: WP_004648035.1 or WP_004648624.1

5. Adenosine transport via diffusion (extracellular to periplasm)
   Adenosine [extracellular space] ⇌ Adenosine [periplasm]
   Genes: WP_004650805.1

6. Arsenate transporter (extracellular to periplasm)
   Arsenate [extracellular space] ⇌ Arsenate [periplasm]
   Genes: WP_004648035.1 or WP_004648624.1

7. Butanol transport via diffusion (extracellular to periplasm)
   Butanol [extracellular space] ⇌ Butanol [periplasm]
   Genes: WP_004648035.1 or WP_004648624.1

8. Benzyl alcohol transport via diffusion (extraorganism to periplasm)
   Benzyl alcohol [periplasm] ⇌ Benzyl alcohol [extracellular space]
   Genes: WP_004648035.1 or WP_004648624.1

9. Benzoate transport via diffusion (extracellular to periplasm)
   Benzoate [extracellular space] ⇌ Benzoate [periplasm]
   Genes: WP_004648035.1 or WP_004648624.1 or WP_004651125.1

10. Chloramphenicol transport via TolC system
   Chloramphenicol [periplasm] + H+ [periplasm] → H+ [cytosol] + Chloramphenicol [extracellular space]
   Genes: WP_004649635.1 and WP_004651205.1 and WP_004651207.1

11. Conyferyl alcohol transport via diffusion  extracellular to periplasm
   Coniferol [extracellular space] ⇌ Coniferol [periplasm]

12. Cromate transport via diffusion (extracellular to periplasm)
   Chromate [extracellular space] ⇌ Chromate [periplasm]
   Genes: WP_004648035.1 or WP_004648624.1

13. Doxorubicin transport via TolC system
   Doxorubicin [periplasm] + H+ [periplasm] → H+ [cytosol] + Doxorubicin [extracellular space]
   Genes: WP_004649635.1 and WP_004651205.1 and WP_004651207.1

14. Fe-enterobactin transport via ton system (extracellular)
   Fe-enterobactin [extracellular space] + H+ [periplasm] → H+ [cytosol] + Fe-enterobactin [periplasm]

15. Fusidic acid transport via TolC system
   Fusidic acid [periplasm] + H+ [periplasm] → H+ [cytosol] + Fusidic acid [extracellular space]
   Genes: WP_004649635.1 and WP_004651205.1 and WP_004651207.1

16. Guanine transport via diffusion (extracellular to periplasm)
   Guanine [extracellular space] ⇌ Guanine [periplasm]
   Genes: WP_004648035.1 or WP_004648624.1 or WP_004650805.1

17. 4-hydroxyphenylacetate transport via diffusion (extracellular to periplasm)
   4-Hydroxyphenylacetate [extracellular space] ⇌ 4-Hydroxyphenylacetate [periplasm]
   Genes: WP_004651837.1

18. Isobutyrate transport via diffusion (extracellular to periplasm)
   Isobutyrate [extracellular space] ⇌ Isobutyrate [periplasm]
   Genes: WP_004648035.1 or WP_004648624.1

19. Inosine transport via diffusion (extracellular to periplasm)
   Inosine [extracellular space] ⇌ Inosine [periplasm]
   Genes: WP_004650805.1

20. KDO(2)-lipid IV A transport via vector (periplasm to extracellular)
   KDO(2)-lipid IV(A) [periplasm] → KDO(2)-lipid IV(A) [extracellular space]

21. Minocycline transport via TolC system
   H+ [periplasm] + Minocycline [periplasm] → H+ [cytosol] + Minocycline [extracellular space]
   Genes: WP_004649635.1 and WP_004651205.1 and WP_004651207.1

22. Xylt1
   M-Xylene [extracellular space] ⇌ M-Xylene [periplasm]

23. Oxalate:Formate antiporter (extracellular to periplasm)
   Oxalate [extracellular space] ⇌ Oxalate [periplasm]
   Genes: WP_004648035.1 or WP_004648624.1

24. P Xylt1
   P-methyltoluene [extracellular space] ⇌ P-methyltoluene [periplasm]

25. Salmochelin S4 Fe III transport via ton system extracellular
   H+ [periplasm] + Salmochelin-S4-Fe-III [extracellular space] → H+ [cytosol] + Salmochelin-S4-Fe-III [periplasm]

26. T4HCINNM transport via diffusion  extracellular to periplasm
   Trans 4 Hydroxycinnamate [extracellular space] ⇌ Trans 4 Hydroxycinnamate [periplasm]

27. Toluene  outer membrane porin transport
   Toluene [extracellular space] ⇌ Toluene [periplasm]
   Genes: WP_004648035.1 or WP_004648624.1 or WP_004650959.1

28. Tetracycline transport via TolC system
   H+ [periplasm] + Tetracycline [periplasm] → H+ [cytosol] + Tetracycline [extracellular space]
   Genes: WP_004649635.1 and WP_004651205.1 and WP_004651207.1

29. Uridine transport via diffusion (extracellular to periplasm)
   Uridine [extracellular space] ⇌ Uridine [periplasm]
   Genes: WP_004650805.1

30. Novobiocin transport via diffusion (extracellular to periplasm)
   Novobiocin [extracellular space] ⇌ Novobiocin [periplasm]
   Genes: none (spontaneous)

31. Novobiocin transport via TolC system
   H+ [periplasm] + Novobiocin [periplasm] → H+ [cytosol] + Novobiocin [extracellular space]
   Genes: WP_004649635.1 and WP_004651205.1 and WP_004651207.1

32. Rifampin transport via diffusion (extracellular to periplasm)
   Rifampin [extracellular space] ⇌ Rifampin [periplasm]
   Genes: none (spontaneous)

33. Rifampin transport via TolC system
   H+ [periplasm] + Rifampin [periplasm] → H+ [cytosol] + Rifampin [extracellular space]
   Genes: WP_004649635.1 and WP_004651205.1 and WP_004651207.1

Genes: WP_004651608.1, WP_004648035.1, WP_004648624.1, WP_004650805.1, WP_004651125.1, WP_004649635.1, WP_004651205.1, WP_004651207.1, WP_004651837.1, WP_004650959.1

Subsystem: Transport, Outer Membrane